Pathway: Nitrogen metabolism - Sedimentisphaera salicampi
KEGG pathway pbp00910
Organism: Sedimentisphaera salicampi (Prokaryotes > Bacteria > Planctomycetota > Sedimentisphaera)
Genes are placed on KEGG's reference pathway by orthology. The organism may not use every step.
Class: Metabolism > Energy metabolism

The biological process of the nitrogen cycle is a complex interplay among different microorganisms catalyzing different reactions, where nitrogen is found in various oxidation states ranging from +5 in nitrate to -3 in ammonia. The core nitrogen cycle involves four reduction pathways and two oxidation pathways. Nitrogen fixation is the process of reducing atmospheric molecular nitrogen to ammonia, a biologically useful reduced form incorporated into amino acids and other vital compounds. The ability of fixing atmospheric nitrogen by the nitrogenase enzyme complex is present in restricted prokaryotes (diazotrophs). The other reduction pathways are assimilatory nitrate reduction and dissimilatory nitrate reduction both for conversion to ammonia, and denitrification. Denitrification is a respiration in which nitrate or nitrite is reduced as a terminal electron acceptor under low oxygen or anoxic conditions, producing gaseous nitrogen compounds (N2, NO and N2O) to the atmosphere. The two oxidation pathways are nitrification and anaerobic ammonium oxidation (anammox). Nitrification is the oxidation of ammonia (NH3) with oxygen into nitrite followed by the oxidation of nitrite into nitrate. The first step is performed by ammonia-oxidizing microorganisms (e.g., Nitrosomonas and Nitrosococcus) and the second step by nitrite-oxidizing microorganisms (e.g., Nitrobacter). Anammox is a biochemical process of oxidizing ammonium (NH4+) into dinitrogen gas (N2) using nitrite as an electron acceptor. It occurs in the anammoxosome, a membrane bound compartment inside the cytoplasm, of anammox bacteria (e.g., Planctomycetes).

[Reactions]
* Ammonia => L-Glutamine. ATP + L-Glutamate + Ammonia <=> ADP + Orthophosphate + L-Glutamine (R00253, EC 6.3.1.2). Catalysed by glutamine synthetase: glnA (STSP1_01520).
* L-Glutamate <=> Ammonia. L-Glutamate + NADP+ + H2O <=> 2-Oxoglutarate + Ammonia + NADPH + H+ (R00248, EC 1.4.1.13). Catalysed by glutamate synthase (NADPH) large chain: gltB_1 (STSP1_01544); glutamate synthase (NADPH) small chain: gltD (STSP1_00714), gltB_2 (STSP1_01545).
* L-Glutamine => L-Glutamate. 2 L-Glutamate + NADP+ <=> L-Glutamine + 2-Oxoglutarate + NADPH + H+ (R00114, EC 1.4.1.13). Catalysed by glutamate synthase (NADPH) large chain: gltB_1; glutamate synthase (NADPH) small chain: gltD, gltB_2.
* Hydroxylamine => Ammonia. Ammonia + NAD+ + H2O <=> Hydroxylamine + NADH + H+ (R00143, EC 1.7.99.1). Catalysed by hydroxylamine reductase: hcp (STSP1_00962).

[Compounds on the reference map, across all species]
Oxygen; CO2; Ammonia; L-Glutamate; Formate; L-Glutamine; Nitrite; Carbamoyl phosphate; Hydroxylamine; Nitrate; HCO3-; Formamide; Nitric oxide; Nitrogen; Nitrile; Nitrous oxide; Cyanate; Carbamate; Hydrazine; Nitroalkane

[Related pathways]
* Arginine biosynthesis; Alanine, aspartate and glutamate metabolism; Cyanoamino acid metabolism; Glyoxylate and dicarboxylate metabolism; Methane metabolism; Other carbon fixation pathways
